Organism: Oryza sativa japonica
Source: OryzaCyc PMN 17 (computationally predicted pathway/genome database)

Steps:
1. L-tyrosine + dioxygen + Red-NADPH-Hemoprotein-Reductases => N-hydroxy-L-tyrosine + H2O + Ox-NADPH-Hemoprotein-Reductases + H+ (EC 1.14.13.41)
   no enzyme is linked to this step in the database
2. N-hydroxy-L-tyrosine + dioxygen + Red-NADPH-Hemoprotein-Reductases => N,N-dihydroxy-L-tyrosine + Ox-NADPH-Hemoprotein-Reductases + H2O (EC 1.14.13.41)
   no enzyme is linked to this step in the database
3. H+ + N,N-dihydroxy-L-tyrosine => (E)-(4-hydroxyphenyl)acetaldehyde oxime + CO2 + H2O (EC 1.14.13.41)
   no enzyme is linked to this step in the database
4. (E)-(4-hydroxyphenyl)acetaldehyde oxime => (Z)-[(4-hydroxyphenyl)acetaldehyde oxime]
   no enzyme is linked to this step in the database
5. (Z)-[(4-hydroxyphenyl)acetaldehyde oxime] => (4-hydroxyphenyl)acetonitrile + H2O
   enzyme: enzyme, encoded by Os03g0850200, Os07g0293000, Os12g0512800, Os07g0292100
6. (4-hydroxyphenyl)acetonitrile + dioxygen + Red-NADPH-Hemoprotein-Reductases => (S)-4-hydroxymandelonitrile + H2O + Ox-NADPH-Hemoprotein-Reductases (EC 1.14.13.42)
   no enzyme is linked to this step in the database
7. UDP-α-D-glucose + (S)-4-hydroxymandelonitrile => H+ + UDP + dhurrin (EC 2.4.1.85)
   enzyme: cyanohydrin beta-glucosyltransferase, encoded by Os06g0220500, Os02g0490500, Os04g0314100, Os04g0451200

Genes (8): Os03g0850200, Os07g0293000, Os12g0512800, Os07g0292100, Os06g0220500, Os02g0490500, Os04g0314100, Os04g0451200

This is the pathway dhurrin biosynthesis

Identifier: PWY-861
Pathway class: Cyanogenic Glucoside Biosynthesis
References: PMID 2684955, 26361733, 468842, 7876084, 10585420

Summary:
Supporting evidence for this pathway in Oryza sativa Japonica Group: Enzyme(s) that catalyzes one or more of the key reactions in this pathway were predicted in Oryza sativa Japonica Group. Summary from MetaCyc: General Background Cyanogenic glycosides are phytotoxic secondary metabolites found in several thousand plant species including a number of agriculturally important crops such as cassava, sorghum, flax and lotus. Chemically they are β-glycosides of α-hydroxynitriles. They are derived from amino acids, including tyrosine, phenylalanine, valine, leucine, isoleucine, and cyclopentenyl-glycine. Generally, a particular cyanogenic glycoside occurs only in one or two plant families, and conversely, only one or two cyanogenic glycosides are present in a given plant. In order to avoid self-intoxication cyanogenic glucosides are stored in the vacuole. Under pathogen or herbivore attacks they come in contact with activating enzymes (specific β-glucosidases and α-hydroxynitrile lyases) that reside in the cytoplasm or apoplastic space of the cells, releasing toxic hydrogen cyanide that serves as the first line of chemical defense [PMID 16667728]. While the most studied pathway of cyanogenic glucoside biosynthesis is that for dhurrin, all cyanogenic glycosides are synthesized from amino acids by conserved mechanisms, and the pathways only differ in the specificity of the enzymes involved. The pathways involve two cytochrome P450s and a glucosyltransferase. The first step, the conversion of the amino acid to an oxime, is catalyzed by a membrane-bound multifunctional cytochrome P450 that belongs to the CYP79 family. This is the rate-limiting step of the pathway, and the substrate preference of this enzyme is the major factor determining the content of different cyanogenic glucosides accumulated in a given species. The next step, the conversion of the aldoxime into a hydroxynitrile by dehydration and C-hydroxylation is catalyzed by a different membrane-bound multifunctional cytochrome P450 that belong to the CYP71 family. The substrate for the dehydration reaction is the (Z) isomer of the oxime, while the isomer produced by the CYP79 enzyme is known tio be the (E) isomer. While the two isomers do reach equilibrium without catalysis, the reaction is very slow and early observations indicated that the isomerization is catalyzed in vivo by an enzyme [PMID 2684955]. The identity of that enzyme responsible for the isomerization was revealed only in 2015, when it was shown to be one of the enzymatic activities of CYP71 enzymes [PMID 26361733]. Thus CYP71 enzymes are trifunctional, catalyzing isomerization, dehydration and C-hydroxylation. The last part of the pathway is catalyzed by soluble UDP-sugar glycosyltransferases that glycosylate the hydroxynitriles into cyanogenic glycosides. About This Pathway Dhurrin is a cyanogenic glucoside produced by seedlings of Sorghum bicolor [PMID 11312134, 10585420]. The biosynthetic pathway of dhurrin was shown to involve L-tyrosine, N-hydroxy-L-tyrosine, and (4-hydroxyphenyl)acetaldehyde oxime as early intermediates [PMID 468842]. A study with a microsomal preparation obtained from etiolated seedlings of sorghum has shown that the pathway produces initially the (E)-isomer of (4-hydroxyphenyl)acetaldehyde oxime, which is converted to the (Z) isomer [PMID 2684955]. The conversion of L-tyrosine to (E)-(4-hydroxyphenyl)acetaldehyde oxime is catalyzed by a cytochrome P-450 enzyme, G-452 [PMID 16668136, 7937883]. The activity involves two successive N-hydroxylation reactions, producing N,N-dihydroxy-L-tyrosine as an intermediate [PMID 7876084]. A second cytochrome P-450, G-453, then converts the (E) isomer to the (Z) isomer, and converts it in two steps to (S)-4-hydroxymandelonitrile [PMID 9414567, 26361733], which is glucosylated to form dhurrin [PMID 10585420].
